MapMan bin: Protein homeostasis > ubiquitin-proteasome system > ubiquitin-fold protein deconjugation > ubiquitin deconjugation > UBP deubiquitinase activities > deubiquitinase (UBP26)
Species: Lupinus albus
Database: MapMan bin assignment (PLAZA 5.0)
Identifier: 19.2.3.1.1.11
Parent bin: Protein homeostasis > ubiquitin-proteasome system > ubiquitin-fold protein deconjugation > ubiquitin deconjugation > UBP deubiquitinase activities

Genes assigned to this bin (2):
- Lalb_Chr14g0362131
- Lalb_Chr08g0243651
